A KEGG organism pathway
Organism: Proteus mirabilis BB2000 (Prokaryotes > Bacteria > Enterobacteria > Proteus)
The steps and any description are KEGG's general ones. This genome's genes are matched to them by orthology.

[Genes]
- BB2000_1289: channel-forming component of a multidrug resistance efflux pump [K12340]
- tolC (BB2000_2487): outer membrane channel protein [K12340]
- BB2000_2699: type III secretion system protein [K03221]
- BB2000_2694: type III secretion system protein [K03230]
- BB2000_2689: type III secretion system protein [K03225]
- BB2000_0474: type IV prepilin-like leader peptidase [K02464; EC 3.4.23.43, 2.1.1.-]
- secD (BB2000_0236): preprotein translocase subunit SecD [K03072]
- secF (BB2000_0237): preprotein translocase subunit SecF [K03074]
- secE (BB2000_2802): preprotein translocase subunit SecE [K03073]
- secG (BB2000_3456): protein-export membrane protein [K03075]
- secY (BB2000_3302): preprotein translocase subunit SecY [K03076]
- yajC (BB2000_0235): preprotein translocase subunit YajC [K03210]
- oxaA (BB2000_3142): putative inner membrane protein translocase component YidC [K03217]
- secA (BB2000_2136): preprotein translocase subunit SecA [K03070; EC 7.4.2.8]
- secM (BB2000_2137): SecA regulator SecM [K13301]
- ftsY (BB2000_0049): cell division protein [K03110]
- secB (BB2000_3195): preprotein translocase subunit SecB [K03071]
- ffh (BB2000_0521): signal recognition particle protein [K03106; EC 3.6.5.4]
- tatA (BB2000_3544): sec-independent protein translocase [K03116]
- tatB (BB2000_3545): Sec-independent protein translocase [K03117]
- tatC (BB2000_3546): twin-arginine protein translocation system subunit TatC [K03118]
- hpmB (BB2000_2132): hemolysin activator protein (two-partner secretion system accessory protein) [K11017]
- hpmA (BB2000_2133): hemolysin [K11016]
- idsB (BB2000_3003): IdsB [K11904]
- idrB (BB2000_0823): IdrB [K11904]
- idrA (BB2000_0822): IdrA [K11903]
- idsA (BB2000_3002): IdsA [K11903]
- tssG (BB2000_0815): TssG [K11906]
- tssN (BB2000_0808): TssN [K11891]
- tssI (BB2000_0813): TssI [K11892]
- tssJ (BB2000_0812): TssJ [K11907]

This pathway is Bacterial secretion system - Proteus mirabilis BB2000.
KEGG pathway pmib03070
Class: Environmental Information Processing > Membrane transport
